A KEGG organism pathway
Organism: Streptomyces viridosporus (Prokaryotes > Bacteria > Actinomycetota > Streptomyces)
Projected from a reference pathway through KEGG orthologs, so not all of it need apply to this organism.

## Reaction sequence 1
(1) L-Glutamate => N-Acetyl-L-glutamate. Acetyl-CoA + L-Glutamate <=> CoA + N-Acetyl-L-glutamate (R00259, EC 2.3.1.1). Catalysed by amino-acid N-acetyltransferase: CP969_21890; glutamate N-acetyltransferase / amino-acid N-acetyltransferase: argJ (CP969_08890); N-acetylglutamate synthase: CP969_25085.
(2) N-Acetyl-L-glutamate => N-Acetyl-L-glutamate 5-phosphate. ATP + N-Acetyl-L-glutamate <=> ADP + N-Acetyl-L-glutamate 5-phosphate (R02649, EC 2.7.2.8). Catalysed by acetylglutamate kinase: argB (CP969_08885).
(3) N-Acetyl-L-glutamate 5-phosphate => N-Acetyl-L-glutamate 5-semialdehyde. N-Acetyl-L-glutamate 5-semialdehyde + Orthophosphate + NADP+ <=> N-Acetyl-L-glutamate 5-phosphate + NADPH + H+ (R03443, EC 1.2.1.38). Catalysed by N-acetyl-gamma-glutamyl-phosphate reductase: CP969_08895.
(4) N-Acetyl-L-glutamate 5-semialdehyde => N-Acetylornithine. N-Acetylornithine + 2-Oxoglutarate <=> N-Acetyl-L-glutamate 5-semialdehyde + L-Glutamate (R02283, EC 2.6.1.11). Catalysed by acetylornithine/N-succinyldiaminopimelate aminotransferase: CP969_08880.
(5) N-Acetylornithine => L-Ornithine. N-Acetylornithine + H2O <=> Acetate + L-Ornithine (R00669, EC 3.5.1.16). Catalysed by acetylornithine deacetylase: CP969_22320. Alternatively: N-Acetylornithine + L-Glutamate <=> L-Ornithine + N-Acetyl-L-glutamate (R02282, EC 2.3.1.35). Catalysed by glutamate N-acetyltransferase / amino-acid N-acetyltransferase: argJ.

## Reaction sequence 2
(1) Ammonia => L-Glutamine. ATP + L-Glutamate + Ammonia <=> ADP + Orthophosphate + L-Glutamine (R00253, EC 6.3.1.2). Catalysed by glutamine synthetase: CP969_32490, CP969_09035, glnA (CP969_12085), CP969_12120, glnA (CP969_12290), CP969_21140.
(2) L-Glutamine => Carbamoyl phosphate. 2 ATP + L-Glutamine + HCO3- + H2O <=> 2 ADP + Orthophosphate + L-Glutamate + Carbamoyl phosphate (R00575, EC 6.3.5.5). Catalysed by carbamoyl-phosphate synthase large subunit: CP969_08350; carbamoyl-phosphate synthase small subunit: CP969_08355.
(3) Carbamoyl phosphate => L-Citrulline. Carbamoyl phosphate + L-Ornithine <=> Orthophosphate + L-Citrulline (R01398, EC 2.1.3.3). Catalysed by ornithine carbamoyltransferase: argF (CP969_28640).
(4) L-Citrulline => N-(L-Arginino)succinate. ATP + L-Citrulline + L-Aspartate <=> AMP + Diphosphate + N-(L-Arginino)succinate (R01954, EC 6.3.4.5). Catalysed by argininosuccinate synthase: CP969_08840.
(5) N-(L-Arginino)succinate => L-Arginine. N-(L-Arginino)succinate <=> Fumarate + L-Arginine (R01086, EC 4.3.2.1). Catalysed by argininosuccinate lyase: argH (CP969_08835).
(6) L-Arginine => CO2 + Ammonia. L-Arginine + 2 H2O <=> L-Ornithine + CO2 + 2 Ammonia (R13308, EC 3.5.3.27). Catalysed by arginine dihydrolase: CP969_07260.

## Further reactions
  N-Acetyl-L-citrulline => L-Citrulline. N-Acetyl-L-citrulline + H2O <=> Acetate + L-Citrulline (R09107, EC 3.5.1.16). Catalysed by acetylornithine deacetylase: CP969_22320.
  L-Arginine => L-Ornithine + Urea. L-Arginine + H2O <=> L-Ornithine + Urea (R00551, EC 3.5.3.1). Catalysed by arginase: CP969_31110.
  L-Glutamate <=> Ammonia. L-Glutamate + NAD+ + H2O <=> 2-Oxoglutarate + Ammonia + NADH + H+ (R00243, EC 1.4.1.2, 1.4.1.3). Catalysed by glutamate dehydrogenase (NAD(P)+): CP969_03305; glutamate dehydrogenase: CP969_16135.
  L-Glutamate <=> Ammonia. L-Glutamate + NADP+ + H2O <=> 2-Oxoglutarate + Ammonia + NADPH + H+ (R00248, EC 1.4.1.3, 1.4.1.4). Catalysed by glutamate dehydrogenase (NAD(P)+): CP969_03305; glutamate dehydrogenase (NADP+): CP969_23070.
  L-Arginine <=> L-Citrulline. L-Arginine + H2O <=> L-Citrulline + Ammonia (R00552, EC 3.5.3.6). Catalysed by arginine deiminase: CP969_28635.
  L-Glutamine => Ammonia. L-Glutamine + H2O <=> L-Glutamate + Ammonia (R00256, EC 3.5.1.2, 6.3.5.5). Catalysed by glutaminase: CP969_00930; carbamoyl-phosphate synthase large subunit: CP969_08350; carbamoyl-phosphate synthase small subunit: CP969_08355; phosphoribosylformylglycinamidine synthase subunit PurQ / glutaminase: purQ (CP969_19130).
  Urea => Ammonia + HCO3-. Urea + 2 H2O <=> HCO3- + 2 Ammonia (R13420, EC 3.5.1.5). Catalysed by urease subunit alpha: ureC (CP969_28140), CP969_29810, CP969_30585, CP969_03215; urease subunit beta: CP969_28135, CP969_03210; urease subunit gamma: CP969_28125, CP969_03205; urease subunit gamma/beta: CP969_29815, CP969_30590.
  2-Oxoglutarate => L-Glutamate. L-Alanine + 2-Oxoglutarate <=> Pyruvate + L-Glutamate (R00258, EC 2.6.1.2). Catalysed by alanine-synthesizing transaminase: CP969_24530, CP969_30310.
  2-Oxoglutarate => L-Glutamate. L-Aspartate + 2-Oxoglutarate <=> Oxaloacetate + L-Glutamate (R00355, EC 2.6.1.1). Catalysed by aspartate aminotransferase: CP969_22960, CP969_03835.

## Compounds on the reference map, across all species
CO2; Ammonia; L-Glutamate; 2-Oxoglutarate; L-Aspartate; L-Arginine; L-Glutamine; L-Ornithine; Urea; Fumarate; Carbamoyl phosphate; L-Citrulline; N-Acetylornithine; N-Acetyl-L-glutamate; Urea-1-carboxylate; N-Acetyl-L-glutamate 5-semialdehyde; N-(L-Arginino)succinate; N-Acetyl-L-glutamate 5-phosphate; N-Acetyl-L-citrulline; LysW-L-glutamate; LysW-L-glutamyl 5-phosphate; LysW-L-glutamate 5-semialdehyde; LysW-L-ornithine

Name of this pathway: Arginine biosynthesis - Streptomyces viridosporus
KEGG pathway svd00220
Class: Metabolism > Amino acid metabolism

## Modules complete in this genome
  Ornithine biosynthesis, glutamate => ornithine (M00028)
  Arginine biosynthesis, ornithine => arginine (M00844)
  Ornithine-ammonia cycle (M00978)

## Related pathways
  Citrate cycle (TCA cycle); Pyrimidine metabolism; Alanine, aspartate and glutamate metabolism; Arginine and proline metabolism; D-Amino acid metabolism; Nitrogen metabolism
